Organism: Solanum lycopersicum
Source: MapMan bin assignment (PLAZA 5.0)

Genes assigned to this bin (3):
- LOC101260527 (galactoside 2-alpha-L-fucosyltransferase)
- Solyc06g061210.4
- LOC101261727 (galactoside 2-alpha-L-fucosyltransferase-like)

MapMan bin: Cell wall organisation > hemicellulose > xyloglucan > biosynthesis > 1,2-alpha-fucosyltransferase (FUT)
Identifier: 21.2.1.1.4
Parent bin: Cell wall organisation > hemicellulose > xyloglucan > biosynthesis
